One subsystem of EMBL GEMs Salipaludibacillus agaradhaerens DSM 8721, a genome-scale metabolic model of Salipaludibacillus agaradhaerens DSM 8721: 63 reactions and 2 genes.
The model file names no subsystems; reactions are grouped by the subsystem or pathway that their identifiers have in BiGG, VMH, KEGG or MetaCyc, so a group may be only a fragment of its pathway.

reaction | equation | compartment | EC | gene rule | PMID
(R)-Propane-1,2-diol transport via diffusion (extracellular to periplasm) | (R)-Propane-1,2-diol [extracellular space] ⇌ (R)-Propane-1,2-diol [periplasm] | several | - | - | -
LalaDgluMdap (tripeptide) transport via diffusion (extracellular to periplasm) | L-alanine-D-glutamate-meso-2,6-diaminoheptanedioate [extracellular space] ⇌ L-alanine-D-glutamate-meso-2,6-diaminoheptanedioate [periplasm] | several | - | - | -
LalaDgluMdapDala (pentapeptide) transport via diffusion (extracellular to periplasm) | L-alanine-D-glutamate-meso-2,6-diaminoheptanedioate-D-alanine [extracellular space] ⇌ L-alanine-D-glutamate-meso-2,6-diaminoheptanedioate-D-alanine [periplasm] | several | - | - | -
Acetaldehyde transport via diffusion (extracellular to periplasm) | Acetaldehyde [extracellular space] ⇌ Acetaldehyde [periplasm] | several | - | - | -
Acetate transport via diffusion (extracellular to periplasm) | Acetate [extracellular space] ⇌ Acetate [periplasm] | several | - | WP_078579498.1 | -
D-alanyl-D-alanine (DalaDala) transport via diffusion (extracellular to periplasm) | D-Alanyl-D-alanine [extracellular space] ⇌ D-Alanyl-D-alanine [periplasm] | several | - | - | -
GlcNAc-anhMurNAc transport via diffusion (extracellular to periplasm) | N-Acetyl-D-glucosamine(anhydrous)N-Acetylmuramic acid [extracellular space] ⇌ N-Acetyl-D-glucosamine(anhydrous)N-Acetylmuramic acid [periplasm] | several | - | - | -
L-arabinose transport via diffusion (extracellular to periplasm) | L-Arabinose [extracellular space] ⇌ L-Arabinose [periplasm] | several | - | - | -
L-arginine transport via diffusion (extracellular to periplasm) | L-Arginine [extracellular space] ⇌ L-Arginine [periplasm] | several | - | - | -
Arsenite transport via diffusion (extracellular to periplasm) | Arsenite [extracellular space] ⇌ Arsenite [periplasm] | several | - | - | -
L-aspartate transport via diffusion (extracellular to periplasm) | L-Aspartate [extracellular space] ⇌ L-Aspartate [periplasm] | several | - | - | -
Butyrate transport via diffusion (extracellular to periplasm) | Butyrate (n-C4:0) [extracellular space] ⇌ Butyrate (n-C4:0) [periplasm] | several | - | WP_078579498.1 | -
Calcium (Ca+2) transport via diffusion (extracellular to periplasm) | Calcium [extracellular space] ⇌ Calcium [periplasm] | several | 3.6.3.8 | WP_078579498.1 | -
Cadmium (Cd+2) transport via diffusion (extracellular to periplasm) | Cadmium [extracellular space] ⇌ Cadmium [periplasm] | several | - | WP_078579498.1 | -
Chloride (Cl-1) transport via diffusion (extracellular to periplasm) | Chloride [extracellular space] ⇌ Chloride [periplasm] | several | - | WP_078579498.1 | -
CO2 transport via diffusion (extracellular to periplasm) | CO2 [extracellular space] ⇌ CO2 [periplasm] | several | - | WP_078579498.1 | -
Cobalt (Co+2) transport via diffusion (extracellular to periplasm) | Co2+ [extracellular space] ⇌ Co2+ [periplasm] | several | - | WP_078579498.1 | -
Copper (Cu+2) transport via diffusion (extracellular to periplasm) | Cu2+ [extracellular space] ⇌ Cu2+ [periplasm] | several | - | WP_078579498.1 | -
D-Alanine transport via diffusion (extracellular to periplasm) | D-Alanine [extracellular space] ⇌ D-Alanine [periplasm] | several | - | - | -
Ethanol transport via diffusion (extracellular to periplasm) | Ethanol [extracellular space] ⇌ Ethanol [periplasm] | several | - | WP_078579498.1 | -
Iron (II) transport via diffusion (extracellular to periplasm) | Fe2+ [extracellular space] ⇌ Fe2+ [periplasm] | several | - | WP_078579498.1 | -
Iron (III) transport via diffusion (extracellular to periplasm) | Fe3+ [extracellular space] ⇌ Fe3+ [periplasm] | several | - | WP_078579498.1 | -
Formate transport via diffusion (extracellular to periplasm) | Formate [extracellular space] ⇌ Formate [periplasm] | several | - | WP_078579498.1 | -
D-fructose transport via diffusion (extracellular to periplasm) | D-Fructose [extracellular space] ⇌ D-Fructose [periplasm] | several | - | - | -
D-galactose transport via diffusion (extracellular to periplasm) | D-Galactose [extracellular space] ⇌ D-Galactose [periplasm] | several | - | - | -
D-galacturonate transport via diffusion (extracellular to periplasm) | D-Galacturonate [extracellular space] ⇌ D-Galacturonate [periplasm] | several | - | WP_078579498.1 | -
D-glucuronat transport via diffusion (extracellular to periplasm) | D-Glucuronate [extracellular space] ⇌ D-Glucuronate [periplasm] | several | - | WP_078579498.1 | -
Glycerol transport via diffusion (extracellular to periplasm) | Glycerol [extracellular space] ⇌ Glycerol [periplasm] | several | - | WP_078579498.1 | -
Glutathione transport via diffusion (extracellular to periplasm) | Reduced glutathione [extracellular space] ⇌ Reduced glutathione [periplasm] | several | - | - | -
H2O transport via diffusion (extracellular to periplasm) | H2O [extracellular space] ⇌ H2O [periplasm] | several | - | WP_078579498.1 (can also be spontaneous) | -
Hydrogen transport via diffusion (extracellular to periplasm) | H2 [extracellular space] ⇌ H2 [periplasm] | several | - | WP_078579498.1 | -
Mercury (Hg+2) transport via diffusion (extracellular to periplasm) | Hg2+ [extracellular space] ⇌ Hg2+ [periplasm] | several | - | - | -
L-histidine transport via diffusion (extracellular to periplasm) | L-Histidine [extracellular space] ⇌ L-Histidine [periplasm] | several | - | - | -
Proton transport via diffusion (extracellular to periplasm) | H+ [extracellular space] ⇌ H+ [periplasm] | several | - | WP_078579498.1 | -
Hypoxanthine transport via diffusion (extracellular to periplasm) | Hypoxanthine [extracellular space] ⇌ Hypoxanthine [periplasm] | several | - | WP_078579498.1 | -
L-isoleucine transport via diffusion (extracellular to periplasm) | L-Isoleucine [extracellular space] ⇌ L-Isoleucine [periplasm] | several | - | WP_078579498.1 | -
L-leucine transport via diffusion (extracellular to periplasm) | L-Leucine [extracellular space] ⇌ L-Leucine [periplasm] | several | - | WP_078579498.1 | -
L-lysine transport via diffusion (extracellular to periplasm) | L-Lysine [extracellular space] ⇌ L-Lysine [periplasm] | several | - | WP_078579498.1 | -
Melibiose transport via diffusion (extracellular to periplasm) | Melibiose [extracellular space] ⇌ Melibiose [periplasm] | several | - | - | -
Methanol transport via diffusion (extracellular to periplasm) | Methanol [extracellular space] ⇌ Methanol [periplasm] | several | - | WP_078579498.1 | -
Magnesium (Mg+2) transport via diffusion (extracellular to periplasm) | Magnesium [extracellular space] ⇌ Magnesium [periplasm] | several | - | WP_078579498.1 | -
Manganese (Mn+2) transport via diffusion (extracellular to periplasm) | Mn2+ [extracellular space] ⇌ Mn2+ [periplasm] | several | - | WP_078579498.1 | -
Nitrious oxide transport via diffusion (extracellular to periplasm) | Nitrous oxide [extracellular space] ⇌ Nitrous oxide [periplasm] | several | - | - | -
Sodium transport via diffusion (extracellular to periplasm) | Sodium [extracellular space] ⇌ Sodium [periplasm] | several | - | WP_078579498.1 | -
Ammonia transport via diffusion (extracellular to periplasm) | Ammonium [extracellular space] ⇌ Ammonium [periplasm] | several | - | WP_078579498.1 (can also be spontaneous) | -
Nickel transport via diffusion (extracellular to periplasm) | Nickel [extracellular space] ⇌ Nickel [periplasm] | several | - | WP_078579498.1 | -
Nitrite transport via diffusion (extracellular to periplasm) | Nitrite [extracellular space] ⇌ Nitrite [periplasm] | several | - | WP_078579498.1 | -
Nitrate transport via diffusion (extracellular to periplasm) | Nitrate [extracellular space] ⇌ Nitrate [periplasm] | several | - | WP_078579498.1 | -
Ornithine transport via diffusion (extracellular to periplasm) | Ornithine [extracellular space] ⇌ Ornithine [periplasm] | several | - | - | -
Phosphate transport via diffusion (extracellular to periplasm) | Phosphate [extracellular space] ⇌ Phosphate [periplasm] | several | - | WP_078579498.1 | -
Pantothenate transport via diffusion (extracellular to periplasm) | (R)-Pantothenate [extracellular space] ⇌ (R)-Pantothenate [periplasm] | several | - | - | -
Propionate transport via diffusion | Propionate (n-C3:0) [extracellular space] ⇌ Propionate (n-C3:0) [periplasm] | several | - | WP_078579498.1 | -
L-Prolinylglycine transport via diffusion (extracellular to periplasm) | L-Prolinylglycine [extracellular space] ⇌ L-Prolinylglycine [periplasm] | several | - | - | -
Putrescine transport via diffusion (extracellular to periplasm) | Putrescine [extracellular space] ⇌ Putrescine [periplasm] | several | - | - | -
Pyruvate transport via diffusion (extracellular to periplasm) | Pyruvate [extracellular space] ⇌ Pyruvate [periplasm] | several | - | WP_078579498.1 | -
Raffinose transport transport via diffusion extracellular to periplasm | Raffinose [extracellular space] ⇌ Raffinose [periplasm] | several | - | - | -
Ribose transport via diffusion (extracellular to periplasm) | D-Ribose [extracellular space] ⇌ D-Ribose [periplasm] | several | - | - | -
Sulfate transport via diffusion (extracellular to periplasm) | Sulfate [extracellular space] ⇌ Sulfate [periplasm] | several | - | WP_078579498.1 | -
Sucrose transport transport via diffusion (extracellular to periplasm) | Sucrose [extracellular space] ⇌ Sucrose [periplasm] | several | - | - | -
Sucrose transport via permease | Sucrose [periplasm] → Sucrose [cytosol] | several | - | WP_078576570.1 | -
L-valine transport via diffusion (extracellular to periplasm) | L-Valine [extracellular space] ⇌ L-Valine [periplasm] | several | - | WP_078579498.1 | -
L-xylulose transport via diffusion (extracellular to periplasm) | L-Xylulose [extracellular space] ⇌ L-Xylulose [periplasm] | several | - | - | -
Zinc (Zn+2) transport via diffusion (extracellular to periplasm) | Zinc [extracellular space] ⇌ Zinc [periplasm] | several | - | WP_078579498.1 | -

Genes: WP_078579498.1, WP_078576570.1

Subsystem: Transport, Outer Membrane Porin